One subsystem of 698960.3 (emmamglass/bacterialvaginosis_interactions), a genome-scale metabolic model of Gardnerella greenwoodii 00703Dmash: 4 reactions and 2 genes.
The model file names no subsystems; reactions are grouped by the subsystem or pathway that their identifiers have in BiGG, VMH, KEGG or MetaCyc, so a group may be only a fragment of its pathway.
Identifiers like gva:HMPREF0424_0214 are KEGG genes, often of other species, which seem to stand in for this genome's matching genes.

reaction | equation | compartment | EC | gene rule | PMID
PYRIDOXINE-4-DEHYDROGENASE-RXN | Pyridoxol + NADP ⇌ Pyridoxal + NADPH + H+ | cytosol | 1.1.1.65 | gva:HMPREF0424_0214 | -
ATP:pyridoxal 5'-phosphotransferase | ATP + Pyridoxal ⇌ Pyridoxal phosphate + ADP + H+ | cytosol | 2.7.1.35 | - | -
O-Phospho-4-hydroxy-L-threonine phospho-lyase (adding water) | 4-(Phosphonooxy)-threonine + H2O → 4-Hydroxy-L-threonine + Phosphate | cytosol | 4.2.3.1 | gva:HMPREF0424_1019 | -
Pyridoxal 5-Phosphate Synthase | L-Glutamine + Glyceraldehyde3-phosphate + D-Ribulose5-phosphate → 3 H2O + Phosphate + Pyridoxal phosphate + L-Glutamate + H+ | cytosol | - | - | -

Genes: gva:HMPREF0424_0214, gva:HMPREF0424_1019

Subsystem: Vitamin B6 metabolism